Type II secretion/Type IV pili in Roseiflexus RS-1

Genome GCF_000016665.1 (Chloroflexota); 2 of 27 orthologous groups present.

- GspO, Type II secretion system/type IV prepilin peptidase GspO/PulO/PilD (COG1989): ROSERS_RS08100 (WP_011956306.1, 254 aa)
- PilF, Type IV pilus assembly pilotin PilF, contains TPR repeats (COG3063): ROSERS_RS03545 (WP_011955459.1, 2262 aa), ROSERS_RS04425 (WP_011955618.1, 699 aa), ROSERS_RS05920 (WP_011955906.1, 1091 aa), ROSERS_RS10340 (WP_011956731.1, 417 aa), ROSERS_RS17790 (WP_011958149.1, 357 aa), ROSERS_RS22300 (WP_011959002.1, 1029 aa)
Not found in this genome: EpsS (COG6003), FimT (COG4970), GspC (COG3031), GspD (COG1450), GspE (COG2804), GspF (COG1459), GspL (COG4972), GspM (COG3166), GspN (COG6001), GspO (COG2165), GspS (COG6002), ComE (COG4796), PulJ (COG4795), PilO (COG3167), FimV (COG3170), PilA (COG4969), PilE (COG4968), PilJ (COG6004), PilT (COG2805), PilV (COG4967), PilW (COG4966), PilX (COG4726), PilY1 (COG3419), PilX2 (COG6006), PilY2 (COG6005)
